Glutathione biosynthesis in Ascaris suum

Class: Sulfur metabolism. Proteins placed by automatic annotation (unreviewed entries).

Sub-pathway: glutathione from L-cysteine and L-glutamate
Step 1 of 2: glutamate--cysteine ligase (EC 6.3.2.2). Genes: F1KXP2
  L-cysteine + L-glutamate + ATP = gamma-L-glutamyl-L-cysteine + ADP + phosphate + H(+) [RHEA:13285]
Step 2 of 2: glutathione synthase (EC 6.3.2.3). Genes: F1KWN0
  gamma-L-glutamyl-L-cysteine + glycine + ATP = glutathione + ADP + phosphate + H(+) [RHEA:13557]

Not placed at a step:
Other members. Genes: F1L958
